Staphyloxanthin biosynthesis in Winogradskyella psychrotolerans RS-3

Class: Carotenoid biosynthesis. Proteins placed by automatic annotation (unreviewed entries).

Other members. Genes: ADIWIN_3227 (S7VPA5)
